One subsystem of EMBL GEMs Limnochorda pilosa HC45, a genome-scale metabolic model of Limnochorda pilosa HC45: 117 reactions and 37 genes.
The model file names no subsystems; reactions are grouped by the subsystem or pathway that their identifiers have in BiGG, VMH, KEGG or MetaCyc, so a group may be only a fragment of its pathway.

1. 3-oxoacyl-[acyl-carrier-protein] reductase (n-C4:0), EC 1.1.1.100
   Acetoacetyl-ACP + H+ + NADPH <-> (3R)-3-Hydroxyacyl-[acyl-carrier protein] + NADP+  (cytosol)
   Genes: WP_068134561.1 or WP_068136351.1 or WP_082726305.1

2. 3-hydroxyacyl-[acyl-carrier-protein] dehydratase (n-C4:0), EC 4.2.1.58
   (3R)-3-Hydroxyacyl-[acyl-carrier protein] -> But-2-enoyl-[acyl-carrier protein] + H2O  (cytosol)
   Genes: WP_068135209.1

3. Enoyl-[acyl-carrier-protein] reductase (NADH) (n-C4:0), EC 2.3.1.-
   But-2-enoyl-[acyl-carrier protein] + H+ + NADH -> Butyryl-ACP (n-C4:0ACP) + NAD+  (cytosol)
   Genes: WP_068134256.1

4. 3-oxoacyl-[acyl-carrier-protein] synthase (n-C6:0), EC 2.3.1.86
   Butyryl-ACP (n-C4:0ACP) + H+ + Malonyl-[acyl-carrier protein] -> 3-Oxohexanoyl-[acyl-carrier protein] + Acyl carrier protein + CO2  (cytosol)
   Genes: WP_068136349.1 or WP_068140691.1 or WP_068141713.1

5. 3-oxoacyl-[acyl-carrier-protein] reductase (n-C6:0), EC 2.3.1.86
   3-Oxohexanoyl-[acyl-carrier protein] + H+ + NADPH <-> (R)-3-Hydroxyhexanoyl-[acyl-carrier protein] + NADP+  (cytosol)
   Genes: WP_068134561.1 or WP_068136351.1 or WP_082726305.1

6. 3-hydroxyacyl-[acyl-carrier-protein] dehydratase (n-C6:0), EC 4.2.1.59
   (R)-3-Hydroxyhexanoyl-[acyl-carrier protein] -> H2O + Trans-Hex-2-enoyl-[acyl-carrier protein]  (cytosol)
   Genes: WP_068135209.1

7. Enoyl-[acyl-carrier-protein] reductase (NADH) (n-C6:0), EC 2.3.1.-
   H+ + NADH + Trans-Hex-2-enoyl-[acyl-carrier protein] -> Hexanoyl-ACP (n-C6:0ACP) + NAD+  (cytosol)
   Genes: WP_068134256.1

8. 3-oxoacyl-[acyl-carrier-protein] synthase (n-C8:0), EC 2.3.1.86
   H+ + Hexanoyl-ACP (n-C6:0ACP) + Malonyl-[acyl-carrier protein] -> 3-Oxooctanoyl-[acyl-carrier protein] + Acyl carrier protein + CO2  (cytosol)
   Genes: WP_068136349.1 or WP_068140691.1 or WP_068141713.1

9. 3-oxoacyl-[acyl-carrier-protein] reductase (n-C8:0), EC 2.3.1.86
   3-Oxooctanoyl-[acyl-carrier protein] + H+ + NADPH <-> (R)-3-Hydroxyoctanoyl-[acyl-carrier protein] + NADP+  (cytosol)
   Genes: WP_068134561.1 or WP_068136351.1 or WP_082726305.1

10. 3-hydroxyacyl-[acyl-carrier-protein] dehydratase (n-C8:0), EC 4.2.1.59
   (R)-3-Hydroxyoctanoyl-[acyl-carrier protein] -> H2O + Trans-Oct-2-enoyl-[acyl-carrier protein]  (cytosol)
   Genes: WP_068135209.1

11. Enoyl-[acyl-carrier-protein] reductase (NADH) (n-C8:0), EC 2.3.1.-
   H+ + NADH + Trans-Oct-2-enoyl-[acyl-carrier protein] -> NAD+ + Octanoyl-ACP (n-C8:0ACP)  (cytosol)
   Genes: WP_068134256.1

12. 3-oxoacyl-[acyl-carrier-protein] synthase (n-C10:0), EC 2.3.1.86
   H+ + Malonyl-[acyl-carrier protein] + Octanoyl-ACP (n-C8:0ACP) -> 3-Oxodecanoyl-[acyl-carrier protein] + Acyl carrier protein + CO2  (cytosol)
   Genes: WP_068136349.1 or WP_068140691.1 or WP_068141713.1

13. 3-oxoacyl-[acyl-carrier-protein] reductase (n-C10:0), EC 2.3.1.86
   3-Oxodecanoyl-[acyl-carrier protein] + H+ + NADPH <-> (R)-3-Hydroxydecanoyl-[acyl-carrier protein] + NADP+  (cytosol)
   Genes: WP_068134561.1 or WP_068136351.1 or WP_082726305.1

14. 3-hydroxyacyl-[acyl-carrier-protein] dehydratase (n-C10:0), EC 4.2.1.59
   (R)-3-Hydroxydecanoyl-[acyl-carrier protein] -> H2O + Trans-Dec-2-enoyl-[acyl-carrier protein]  (cytosol)
   Genes: WP_068135209.1

15. Enoyl-[acyl-carrier-protein] reductase (NADH) (n-C10:0), EC 2.3.1.-
   H+ + NADH + Trans-Dec-2-enoyl-[acyl-carrier protein] -> Decanoyl-ACP (n-C10:0ACP) + NAD+  (cytosol)
   Genes: WP_068134256.1

16. 3-oxoacyl-[acyl-carrier-protein] synthase (n-C12:0), EC 2.3.1.86
   Decanoyl-ACP (n-C10:0ACP) + H+ + Malonyl-[acyl-carrier protein] -> 3-Oxododecanoyl-[acyl-carrier protein] + Acyl carrier protein + CO2  (cytosol)
   Genes: WP_068136349.1 or WP_068140691.1 or WP_068141713.1

17. 3-oxoacyl-[acyl-carrier-protein] reductase (n-C12:0), EC 2.3.1.86
   3-Oxododecanoyl-[acyl-carrier protein] + H+ + NADPH <-> (R)-3-Hydroxydodecanoyl-[acyl-carrier protein] + NADP+  (cytosol)
   Genes: WP_068134561.1 or WP_068136351.1 or WP_082726305.1

18. 3-hydroxyacyl-[acyl-carrier-protein] dehydratase (n-C12:0), EC 4.2.1.59
   (R)-3-Hydroxydodecanoyl-[acyl-carrier protein] -> H2O + Trans-Dodec-2-enoyl-[acyl-carrier protein]  (cytosol)
   Genes: WP_068135209.1

19. Enoyl-[acyl-carrier-protein] reductase (NADH) (n-C12:0), EC 2.3.1.-
   H+ + NADH + Trans-Dodec-2-enoyl-[acyl-carrier protein] -> Dodecanoyl-ACP (n-C12:0ACP) + NAD+  (cytosol)
   Genes: WP_068134256.1

20. 3-oxoacyl-[acyl-carrier-protein] synthase (n-C14:0), EC 2.3.1.86
   Dodecanoyl-ACP (n-C12:0ACP) + H+ + Malonyl-[acyl-carrier protein] -> 3-Oxotetradecanoyl-[acyl-carrier protein] + Acyl carrier protein + CO2  (cytosol)
   Genes: WP_068136349.1 or WP_068140691.1 or WP_068141713.1

21. 3-oxoacyl-[acyl-carrier-protein] reductase (n-C14:0), EC 2.3.1.86
   3-Oxotetradecanoyl-[acyl-carrier protein] + H+ + NADPH <-> (R)-3-Hydroxytetradecanoyl-[acyl-carrier protein] + NADP+  (cytosol)
   Genes: WP_068134561.1 or WP_068136351.1 or WP_082726305.1

22. 3-hydroxyacyl-[acyl-carrier-protein] dehydratase (n-C14:0), EC 4.2.1.59
   (R)-3-Hydroxytetradecanoyl-[acyl-carrier protein] -> H2O + Trans-Tetradec-2-enoyl-[acyl-carrier protein]  (cytosol)
   Genes: WP_068135209.1

23. Enoyl-[acyl-carrier-protein] reductase (NADH) (n-C14:0), EC 2.3.1.-
   H+ + NADH + Trans-Tetradec-2-enoyl-[acyl-carrier protein] -> Myristoyl-ACP (n-C14:0ACP) + NAD+  (cytosol)
   Genes: WP_068134256.1

24. 3-oxoacyl-[acyl-carrier-protein] synthase (n-C16:0), EC 2.3.1.86
   H+ + Malonyl-[acyl-carrier protein] + Myristoyl-ACP (n-C14:0ACP) -> 3-Oxohexadecanoyl-[acyl-carrier protein] + Acyl carrier protein + CO2  (cytosol)
   Genes: WP_068136349.1 or WP_068140691.1 or WP_068141713.1

25. 3-oxoacyl-[acyl-carrier-protein] reductase (n-C16:0), EC 2.3.1.86
   3-Oxohexadecanoyl-[acyl-carrier protein] + H+ + NADPH <-> R-3-hydroxypalmitoyl-[acyl-carrier protein] + NADP+  (cytosol)
   Genes: WP_068134561.1 or WP_068136351.1 or WP_082726305.1

26. 3-hydroxyacyl-[acyl-carrier-protein] dehydratase (n-C16:0), EC 4.2.1.59
   R-3-hydroxypalmitoyl-[acyl-carrier protein] -> H2O + Trans-Hexadec-2-enoyl-[acyl-carrier protein]  (cytosol)
   Genes: WP_068135209.1

27. Enoyl-[acyl-carrier-protein] reductase (NADH) (n-C16:0), EC 1.3.1.9
   H+ + NADH + Trans-Hexadec-2-enoyl-[acyl-carrier protein] -> NAD+ + Palmitoyl-ACP (n-C16:0ACP)  (cytosol)
   Genes: WP_068134256.1

28. 3-oxoacyl-[acyl-carrier-protein] synthase (n-C18:0), EC 2.3.1.41
   H+ + Malonyl-[acyl-carrier protein] + Palmitoyl-ACP (n-C16:0ACP) -> 3-Oxooctadecanoyl-[acyl-carrier protein] + Acyl carrier protein + CO2  (cytosol)
   Genes: WP_068136349.1 or WP_068140691.1 or WP_068141713.1

29. 3-oxoacyl-[acyl-carrier-protein] reductase (n-C18:0), EC 1.1.1.100
   3-Oxooctadecanoyl-[acyl-carrier protein] + H+ + NADPH <-> (R)-3-Hydroxyoctadecanoyl-[acyl-carrier protein] + NADP+  (cytosol)
   Genes: WP_068134561.1 or WP_068136351.1 or WP_082726305.1

30. 3-hydroxyacyl-[acyl-carrier-protein] dehydratase (n-C18:0), EC 4.2.1.61
   (R)-3-Hydroxyoctadecanoyl-[acyl-carrier protein] -> H2O + Trans-octadec-2-enoyl-[acyl-carrier protein]  (cytosol)
   Genes: WP_068135209.1

31. Enoyl-[acyl-carrier-protein] reductase (NADH) (n-C18:0), EC 1.3.1.9
   H+ + NADH + Trans-octadec-2-enoyl-[acyl-carrier protein] -> NAD+ + Octadecanoyl-ACP (n-C18:0ACP)  (cytosol)
   Genes: WP_068134256.1

32. Enoyl-[acyl-carrier-protein] reductase (NADPH) (n-C18:0), EC 1.3.1.10
   H+ + NADPH + Trans-octadec-2-enoyl-[acyl-carrier protein] -> NADP+ + Octadecanoyl-ACP (n-C18:0ACP)  (cytosol)
   Genes: WP_068134256.1

33. Acyl-[acyl-carrier-protein] synthetase (n-C14:0), EC 6.2.1.20
   Acyl carrier protein + ATP + Tetradecanoate (n-C14:0) -> AMP + Myristoyl-ACP (n-C14:0ACP) + Diphosphate  (cytosol)
   Genes: WP_082725793.1

34. Acyl-[acyl-carrier-protein] synthetase  (n-C14:1), EC 6.2.1.20
   Acyl carrier protein + ATP + Tetradecenoate (n-C14:1) -> AMP + Diphosphate + Cis-tetradec-7-enoyl-[acyl-carrier protein] (n-C14:1)  (cytosol)
   Genes: WP_082725793.1

35. 3-oxoacyl-[acyl-carrier-protein] synthase (n-C16:1), EC 2.3.1.41
   H+ + Malonyl-[acyl-carrier protein] + Cis-tetradec-7-enoyl-[acyl-carrier protein] (n-C14:1) -> 3-oxo-cis-palm-9-eoyl-[acyl-carrier protein] + Acyl carrier protein + CO2  (cytosol)
   Genes: WP_068136349.1 or WP_068141713.1

36. 3-oxoacyl-[acyl-carrier-protein] reductase (n-C16:1), EC 1.1.1.100
   3-oxo-cis-palm-9-eoyl-[acyl-carrier protein] + H+ + NADPH -> (R)-3-hydroxy-cis-palm-9-eoyl-[acyl-carrier protein] + NADP+  (cytosol)
   Genes: WP_068134561.1 or WP_068136351.1 or WP_082726305.1

37. 3-hydroxyacyl-[acyl-carrier-protein] dehydratase (n-C16:1), EC 4.2.1.61
   (R)-3-hydroxy-cis-palm-9-eoyl-[acyl-carrier protein] -> H2O + Trans-3-cis-9-palmitoleoyl-[acyl-carrier protein]  (cytosol)
   Genes: WP_068135209.1

38. Enoyl-[acyl-carrier-protein] reductase (NADH) (n-C16:1), EC 1.3.1.9
   H+ + NADH + Trans-3-cis-9-palmitoleoyl-[acyl-carrier protein] -> Cis-hexadec-9-enoyl-[acyl-carrier protein] (n-C16:1) + NAD+  (cytosol)
   Genes: WP_068134256.1

39. 3-oxoacyl-[acyl-carrier-protein] synthase (n-C18:1), EC 2.3.1.179
   H+ + Cis-hexadec-9-enoyl-[acyl-carrier protein] (n-C16:1) + Malonyl-[acyl-carrier protein] -> 3-oxo-cis-vacc-11-enoyl-[acyl-carrier protein] + Acyl carrier protein + CO2  (cytosol)
   Genes: WP_068136349.1 or WP_068140691.1 or WP_068141713.1

40. 3-oxoacyl-[acyl-carrier-protein] reductase (n-C18:1), EC 1.1.1.100
   3-oxo-cis-vacc-11-enoyl-[acyl-carrier protein] + H+ + NADPH -> (R)-3-hydroxy-cis-vacc-11-enoyl-[acyl-carrier protein] + NADP+  (cytosol)
   Genes: WP_068134561.1 or WP_068136351.1 or WP_082726305.1

41. 3-hydroxyacyl-[acyl-carrier-protein] dehydratase (n-C18:1), EC 4.2.1.61
   (R)-3-hydroxy-cis-vacc-11-enoyl-[acyl-carrier protein] -> H2O + Trans-3-cis-11-vacceoyl-[acyl-carrier protein]  (cytosol)
   Genes: WP_068135209.1

42. Enoyl-[acyl-carrier-protein] reductase (NADH) (n-C18:1), EC 1.3.1.9
   H+ + NADH + Trans-3-cis-11-vacceoyl-[acyl-carrier protein] -> NAD+ + Cis-octadec-11-enoyl-[acyl-carrier protein] (n-C18:1)  (cytosol)
   Genes: WP_068134256.1

43. Enoyl-[acyl-carrier-protein] reductase (NADPH) (n-C18:1), EC 1.3.1.10
   H+ + NADPH + Trans-3-cis-11-vacceoyl-[acyl-carrier protein] -> NADP+ + Cis-octadec-11-enoyl-[acyl-carrier protein] (n-C18:1)  (cytosol)
   Genes: WP_068134256.1

44. Acyl-[acyl-carrier-protein] synthetase  (n-C16:0), EC 6.2.1.20
   Acyl carrier protein + ATP + Hexadecanoate (n-C16:0) -> AMP + Palmitoyl-ACP (n-C16:0ACP) + Diphosphate  (cytosol)
   Genes: WP_082725793.1

45. Acyl-[acyl-carrier-protein] synthetase  (n-C16:1)
   Acyl carrier protein + ATP + Hexadecenoate (n-C16:1) -> AMP + Cis-hexadec-9-enoyl-[acyl-carrier protein] (n-C16:1) + Diphosphate  (cytosol)
   Genes: WP_082725793.1

46. Acyl-[acyl-carrier-protein] synthetase  (n-C18:1)
   Acyl carrier protein + ATP + Octadecenoate (n-C18:1) -> AMP + Cis-octadec-11-enoyl-[acyl-carrier protein] (n-C18:1) + Diphosphate  (cytosol)
   Genes: WP_082725793.1

47. Acyl-[acyl-carrier-protein] synthetase  (n-C18:0), EC 6.2.1.20
   Acyl carrier protein + ATP + Octadecanoate (n-C18:0) -> AMP + Octadecanoyl-ACP (n-C18:0ACP) + Diphosphate  (cytosol)
   Genes: WP_082725793.1

48. Acyl-[acyl-carrier-protein] synthetase  (n-C10:0), EC 6.2.1.20
   Acyl carrier protein + ATP + Decanoate (n-C10:0) -> AMP + Decanoyl-ACP (n-C10:0ACP) + Diphosphate  (cytosol)
   Genes: WP_082725793.1

49. Fatty-acyl-ACP hydrolase, EC 3.1.2.21
   Decanoyl-ACP (n-C10:0ACP) + H2O -> Acyl carrier protein + Decanoate (n-C10:0) + H+  (cytosol)

50. Enoyl-[acyl-carrier-protein] reductase (NADPH) (n-C16:1), EC 1.3.1.10
   H+ + NADPH + Trans-3-cis-9-palmitoleoyl-[acyl-carrier protein] -> Cis-hexadec-9-enoyl-[acyl-carrier protein] (n-C16:1) + NADP+  (cytosol)
   Genes: WP_068134256.1

51. Enoyl-[acyl-carrier-protein] reductase (NADPH) (n-C16:0), EC 1.3.1.10
   H+ + NADPH + Trans-Hexadec-2-enoyl-[acyl-carrier protein] -> NADP+ + Palmitoyl-ACP (n-C16:0ACP)  (cytosol)
   Genes: WP_068134256.1

52. Enoyl-[acyl-carrier-protein] reductase (NADPH) (n-C14:0), EC 2.3.1.86
   H+ + NADPH + Trans-Tetradec-2-enoyl-[acyl-carrier protein] -> Myristoyl-ACP (n-C14:0ACP) + NADP+  (cytosol)
   Genes: WP_068134256.1

53. Enoyl-[acyl-carrier-protein] reductase (NADPH) (n-C12:0), EC 2.3.1.86
   H+ + NADPH + Trans-Dodec-2-enoyl-[acyl-carrier protein] -> Dodecanoyl-ACP (n-C12:0ACP) + NADP+  (cytosol)
   Genes: WP_068134256.1

54. Enoyl-[acyl-carrier-protein] reductase (NADPH) (n-C10:0), EC 2.3.1.86
   H+ + NADPH + Trans-Dec-2-enoyl-[acyl-carrier protein] -> Decanoyl-ACP (n-C10:0ACP) + NADP+  (cytosol)
   Genes: WP_068134256.1

55. Trans-2-decenoyl-ACP isomerase
   Trans-Dec-2-enoyl-[acyl-carrier protein] <-> Cis-dec-3-enoyl-[acyl-carrier protein] (n-C10:1)  (cytosol)
   Genes: WP_068135209.1

56. 3-oxoacyl-[acyl-carrier-protein] synthase (n-C12:1), EC 2.3.1.41
   Cis-dec-3-enoyl-[acyl-carrier protein] (n-C10:1) + H+ + Malonyl-[acyl-carrier protein] -> 3-oxo-cis-dodec-5-enoyl-[acyl-carrier protein] + Acyl carrier protein + CO2  (cytosol)
   Genes: WP_068136349.1 or WP_068141713.1

57. 3-oxoacyl-[acyl-carrier-protein] reductase (n-C12:1), EC 1.1.1.100
   3-oxo-cis-dodec-5-enoyl-[acyl-carrier protein] + H+ + NADPH -> (R)-3-hydroxy-cis-dodec-5-enoyl-[acyl-carrier protein] + NADP+  (cytosol)
   Genes: WP_068134561.1 or WP_068136351.1 or WP_082726305.1

58. 3-hydroxyacyl-[acyl-carrier-protein] dehydratase (n-C12:1), EC 4.2.1.61
   (R)-3-hydroxy-cis-dodec-5-enoyl-[acyl-carrier protein] -> H2O + Trans-3-cis-5-dodecenoyl-[acyl-carrier protein]  (cytosol)
   Genes: WP_068135209.1

59. Enoyl-[acyl-carrier-protein] reductase (NADH) (n-C12:1), EC 1.3.1.9
   H+ + NADH + Trans-3-cis-5-dodecenoyl-[acyl-carrier protein] -> Cis-dodec-5-enoyl-[acyl-carrier protein] (n-C12:1) + NAD+  (cytosol)
   Genes: WP_068134256.1

60. 3-oxoacyl-[acyl-carrier-protein] synthase (n-C14:1), EC 2.3.1.41
   Cis-dodec-5-enoyl-[acyl-carrier protein] (n-C12:1) + H+ + Malonyl-[acyl-carrier protein] -> 3-oxo-cis-myristol-7-eoyl-[acyl-carrier protein] + Acyl carrier protein + CO2  (cytosol)
   Genes: WP_068136349.1 or WP_068141713.1

61. 3-oxoacyl-[acyl-carrier-protein] reductase (n-C14:1), EC 1.1.1.100
   3-oxo-cis-myristol-7-eoyl-[acyl-carrier protein] + H+ + NADPH -> (R)-3-hydroxy-cis-myristol-7-eoyl-[acyl-carrier protein] + NADP+  (cytosol)
   Genes: WP_068134561.1 or WP_068136351.1 or WP_082726305.1

62. 3-hydroxyacyl-[acyl-carrier-protein] dehydratase (n-C14:1), EC 4.2.1.61
   (R)-3-hydroxy-cis-myristol-7-eoyl-[acyl-carrier protein] -> H2O + Trans-3-cis-7-myristoleoyl-[acyl-carrier protein]  (cytosol)
   Genes: WP_068135209.1

63. Enoyl-[acyl-carrier-protein] reductase (NADH) (n-C14:1), EC 1.3.1.9
   H+ + NADH + Trans-3-cis-7-myristoleoyl-[acyl-carrier protein] -> NAD+ + Cis-tetradec-7-enoyl-[acyl-carrier protein] (n-C14:1)  (cytosol)
   Genes: WP_068134256.1

64. Enoyl-[acyl-carrier-protein] reductase (NADPH) (n-C14:1), EC 1.3.1.10
   H+ + NADPH + Trans-3-cis-7-myristoleoyl-[acyl-carrier protein] -> NADP+ + Cis-tetradec-7-enoyl-[acyl-carrier protein] (n-C14:1)  (cytosol)
   Genes: WP_068134256.1

65. Enoyl-[acyl-carrier-protein] reductase (NADPH) (n-C12:1), EC 1.3.1.10
   H+ + NADPH + Trans-3-cis-5-dodecenoyl-[acyl-carrier protein] -> Cis-dodec-5-enoyl-[acyl-carrier protein] (n-C12:1) + NADP+  (cytosol)
   Genes: WP_068134256.1

66. Enoyl-[acyl-carrier-protein] reductase (NADPH) (n-C8:0), EC 2.3.1.86
   H+ + NADPH + Trans-Oct-2-enoyl-[acyl-carrier protein] -> NADP+ + Octanoyl-ACP (n-C8:0ACP)  (cytosol)
   Genes: WP_068134256.1

67. Enoyl-[acyl-carrier-protein] reductase (NADPH) (n-C6:0), EC 2.3.1.86
   H+ + NADPH + Trans-Hex-2-enoyl-[acyl-carrier protein] -> Hexanoyl-ACP (n-C6:0ACP) + NADP+  (cytosol)
   Genes: WP_068134256.1

68. Enoyl-[acyl-carrier-protein] reductase (NADPH) (n-C4:0), EC 2.3.1.86
   But-2-enoyl-[acyl-carrier protein] + H+ + NADPH -> Butyryl-ACP (n-C4:0ACP) + NADP+  (cytosol)
   Genes: WP_068134256.1

69. D-alanine-D-alanine ligase (reversible), EC 6.3.2.4
   2 D-Alanine + ATP <-> ADP + D-Alanyl-D-alanine + H+ + Phosphate  (cytosol)
   Genes: WP_082725692.1

70. UDP-N-acetylmuramoyl-L-alanyl-D-glutamyl-meso-2,6-diaminopimeloyl-D-alanyl-D-alanine synthetase, EC 6.3.2.10
   D-Alanyl-D-alanine + ATP + UDP-N-acetylmuramoyl-L-alanyl-D-gamma-glutamyl-meso-2,6-diaminopimelate -> ADP + H+ + Phosphate + UDP-N-acetylmuramoyl-L-alanyl-D-glutamyl-meso-2,6-diaminopimeloyl-D-alanyl-D-alanine  (cytosol)
   Genes: WP_082726060.1

71. Phospho-N-acetylmuramoyl-pentapeptide-transferase (meso-2,6-diaminopimelate), EC 2.7.8.13
   Undecaprenyl phosphate + UDP-N-acetylmuramoyl-L-alanyl-D-glutamyl-meso-2,6-diaminopimeloyl-D-alanyl-D-alanine -> Undecaprenyl-diphospho-N-acetylmuramoyl-L-alanyl-D-glutamyl-meso-2,6-diaminopimeloyl-D-alanyl-D-alanine + UMP  (cytosol)
   Genes: WP_068136945.1

72. UDP-N-acetylglucosamine-N-acetylmuramyl-(pentapeptide)pyrophosphoryl-undecaprenol N-acetylglucosamine transferase, EC 2.4.1.227
   UDP-N-acetyl-D-glucosamine + Undecaprenyl-diphospho-N-acetylmuramoyl-L-alanyl-D-glutamyl-meso-2,6-diaminopimeloyl-D-alanyl-D-alanine -> H+ + Undecaprenyl-diphospho-N-acetylmuramoyl-(N-acetylglucosamine)-L-ala-D-glu-meso-2,6-diaminopimeloyl-D-ala-D-ala + UDP  (cytosol)
   Genes: WP_068136939.1 or WP_068139042.1

73. Ethanolamine ammonia-lyase, EC 4.3.1.7
   Ethanolamine -> Acetaldehyde + Ammonium  (cytosol)

74. Fatty-acid-CoA ligase (dodecanoate transport via vectoral Co-A coupling)
   ATP [cytosol] + CoA [cytosol] + Dodecanoate (n-C12:0) [periplasm] + H+ [periplasm] -> AMP [cytosol] + Dodecanoyl-CoA (n-C12:0CoA) [cytosol] + H+ [cytosol] + Diphosphate [cytosol]
   Genes: WP_068135773.1

75. Fatty-acid-CoA ligase (tetradecanoate transport via vectoral Co-A coupling)
   ATP [cytosol] + CoA [cytosol] + H+ [periplasm] + Tetradecanoate (n-C14:0) [periplasm] -> AMP [cytosol] + H+ [cytosol] + Diphosphate [cytosol] + Tetradecanoyl-CoA (n-C14:0CoA) [cytosol]
   Genes: WP_068135773.1

76. Fatty-acid-CoA thioesterase (tetradecanoate), EC 3.1.2.2
   H2O + Tetradecanoyl-CoA (n-C14:0CoA) -> CoA + H+ + Tetradecanoate (n-C14:0)  (cytosol)

77. Fatty-acid-CoA ligase (tetradecenoate transport via vectoral Co-A coupling)
   ATP [cytosol] + CoA [cytosol] + H+ [periplasm] + Tetradecenoate (n-C14:1) [periplasm] -> AMP [cytosol] + H+ [cytosol] + Diphosphate [cytosol] + Tetradecenoyl-CoA (n-C14:1CoA) [cytosol]
   Genes: WP_068135773.1

78. Fatty-acid-CoA thioesterase (tetradecenoate)
   H2O + Tetradecenoyl-CoA (n-C14:1CoA) -> CoA + H+ + Tetradecenoate (n-C14:1)  (cytosol)

79. Fatty-acid-CoA ligase (hexadecanoate transport via vectoral Co-A coupling)
   ATP [cytosol] + CoA [cytosol] + H+ [periplasm] + Hexadecanoate (n-C16:0) [periplasm] -> AMP [cytosol] + H+ [cytosol] + Palmitoyl-CoA (n-C16:0CoA) [cytosol] + Diphosphate [cytosol]
   Genes: WP_068135773.1

80. Fatty-acid-CoA thioesterase (hexadecanoate), EC 3.1.2.22
   H2O + Palmitoyl-CoA (n-C16:0CoA) -> CoA + H+ + Hexadecanoate (n-C16:0)  (cytosol)

81. Fatty-acid-CoA ligase (hexadecenoate transport via vectoral Co-A coupling)
   ATP [cytosol] + CoA [cytosol] + H+ [periplasm] + Hexadecenoate (n-C16:1) [periplasm] -> AMP [cytosol] + H+ [cytosol] + Hexadecenoyl-CoA (n-C16:1CoA) [cytosol] + Diphosphate [cytosol]
   Genes: WP_068135773.1

82. Fatty-acid-CoA ligase (octadecanoate transport via vectoral Co-A coupling)
   ATP [cytosol] + CoA [cytosol] + H+ [periplasm] + Octadecanoate (n-C18:0) [periplasm] -> AMP [cytosol] + H+ [cytosol] + Diphosphate [cytosol] + Stearoyl-CoA (n-C18:0CoA) [cytosol]
   Genes: WP_068135773.1

83. Fatty-acid-CoA ligase (octadecenoate transport via vectoral Co-A coupling)
   ATP [cytosol] + CoA [cytosol] + H+ [periplasm] + Octadecenoate (n-C18:1) [periplasm] -> AMP [cytosol] + H+ [cytosol] + Octadecenoyl-CoA (n-C18:1CoA) [cytosol] + Diphosphate [cytosol]
   Genes: WP_068135773.1

84. Fatty-acid-CoA ligase (hexanoate transport via vectoral Co-A coupling)
   ATP [cytosol] + CoA [cytosol] + H+ [periplasm] + Hexanoate (n-C6:0) [periplasm] -> AMP [cytosol] + H+ [cytosol] + Hexanoyl-CoA (n-C6:0CoA) [cytosol] + Diphosphate [cytosol]
   Genes: WP_068135773.1

85. Glucosamine-1-phosphate N-acetyltransferase, EC 2.3.1.157
   Acetyl-CoA + D-Glucosamine 1-phosphate -> N-Acetyl-D-glucosamine 1-phosphate + CoA + H+  (cytosol)
   Genes: WP_068141086.1

86. UDP-N-acetylglucosamine diphosphorylase, EC 2.7.7.23
   N-Acetyl-D-glucosamine 1-phosphate + H+ + UTP -> Diphosphate + UDP-N-acetyl-D-glucosamine  (cytosol)
   Genes: WP_068141086.1

87. UDP-N-acetylglucosamine 1-carboxyvinyltransferase, EC 2.5.1.7
   Phosphoenolpyruvate + UDP-N-acetyl-D-glucosamine -> Phosphate + UDP-N-acetyl-3-O-(1-carboxyvinyl)-D-glucosamine  (cytosol)
   Genes: WP_068135471.1 or WP_068135918.1

88. UDP-N-acetylenolpyruvoylglucosamine reductase, EC 1.3.1.98
   H+ + NADPH + UDP-N-acetyl-3-O-(1-carboxyvinyl)-D-glucosamine -> NADP+ + UDP-N-acetylmuramate  (cytosol)
   Genes: WP_068136936.1

89. UDP-N-acetylmuramoyl-L-alanine synthetase, EC 6.3.2.8
   L-Alanine + ATP + UDP-N-acetylmuramate -> ADP + H+ + Phosphate + UDP-N-acetylmuramoyl-L-alanine  (cytosol)
   Genes: WP_082726613.1

90. UDP-N-acetylmuramoyl-L-alanyl-D-glutamate synthetase, EC 6.3.2.9
   ATP + D-Glutamate + UDP-N-acetylmuramoyl-L-alanine -> ADP + H+ + Phosphate + UDP-N-acetylmuramoyl-L-alanyl-D-glutamate  (cytosol)
   Genes: WP_068135635.1

91. UDP-N-acetylmuramoyl-L-alanyl-D-glutamyl-meso-2,6-diaminopimelate synthetase, EC 6.3.2.13
   Meso-2,6-Diaminoheptanedioate + ATP + UDP-N-acetylmuramoyl-L-alanyl-D-glutamate -> ADP + H+ + Phosphate + UDP-N-acetylmuramoyl-L-alanyl-D-gamma-glutamyl-meso-2,6-diaminopimelate  (cytosol)
   Genes: WP_068132834.1 or WP_068136953.1

92. Alpha-D-glucose cytidylyltransferase, EC 2.7.7.33
   CTP + D-Glucose 1-phosphate + H+ <-> Diphosphate + CDP-glucose  (cytosol)

93. CDP glucose 4 6 dehydratase, EC 4.2.1.45
   CDP-glucose -> H2O + CDP-4-dehydro-6-deoxy-D-glucose  (cytosol)

94. CDP 4 dehydro 6 deoxyglucose reductase
   H+ + NADH + CDP-4-dehydro-6-deoxy-D-glucose -> H2O + NAD+ + CDP-4-dehydro-3-6-dideoxy-D-glucose  (cytosol)

95. CDP abequose synthase
   H+ + NADH + CDP-4-dehydro-3-6-dideoxy-D-glucose -> NAD+ + CDP-abequose  (cytosol)

96. Abequosyl transferase
   CDP-abequose + Undecaprenyl diphosphate galactose-rhamnose-mannose -> CDP + H+ + Undecaprenyl diphosphate galactose-rhamnose-mannose-abequose  (cytosol)

97. O-antigen Acetyl-Transferase
   Acetyl-CoA + Undecaprenyl diphosphate galactose-rhamnose-mannose-abequose -> CoA + Undecaprenyl diphosphate galactose-rhamnose-mannose-abequose-acetyl  (cytosol)

98. Glucose-1-phosphate thymidylyltransferase, EC 2.7.7.24
   DTTP + D-Glucose 1-phosphate + H+ -> DTDPglucose + Diphosphate  (cytosol)
   Genes: WP_082726137.1

99. DTDPglucose 4,6-dehydratase, EC 4.2.1.46
   DTDPglucose -> DTDP-4-dehydro-6-deoxy-D-glucose + H2O  (cytosol)
   Genes: WP_068137619.1

100. DTDP-4-dehydrorhamnose 3,5-epimerase, EC 5.1.3.13
   DTDP-4-dehydro-6-deoxy-D-glucose -> DTDP-4-dehydro-6-deoxy-L-mannose  (cytosol)
   Genes: WP_068137613.1

101. UTP-glucose-1-phosphate uridylyltransferase (irreversible), EC 2.7.7.9
   D-Glucose 1-phosphate + H+ + UTP -> Diphosphate + UDPglucose  (cytosol)
   Genes: WP_068139897.1

102. UDPglucose 6-dehydrogenase, EC 1.1.1.22
   H2O + 2 NAD+ + UDPglucose -> 3 H+ + 2 NADH + UDP-D-glucuronate  (cytosol)
   Genes: WP_068137260.1

103. Glutamine-fructose-6-phosphate transaminase, EC 2.6.1.16
   D-Fructose 6-phosphate + L-Glutamine -> D-Glucosamine 6-phosphate + L-Glutamate  (cytosol)
   Genes: WP_068139780.1 or WP_082725785.1 or WP_082726207.1 or WP_082726584.1

104. Phosphoglucosamine mutase, EC 5.4.2.10
   D-Glucosamine 1-phosphate <-> D-Glucosamine 6-phosphate  (cytosol)
   Genes: WP_068141621.1

105. Mannose-1-phosphate guanylyltransferase (GDP), EC 2.7.7.22
   GDP + H+ + D-Mannose 1-phosphate -> GDP-D-mannose + Phosphate  (cytosol)
   Genes: WP_068142114.1

106. Mannosyl transferase
   GDP-D-mannose + Undecaprenyl diphosphate galactose-rhamnose -> GDP + H+ + Undecaprenyl diphosphate galactose-rhamnose-mannose  (cytosol)

107. Murein D,D-carboxypeptidase (murein5px4p) (periplasm), EC 3.4.16.4
   H2O + Two disacharide linked murein units, pentapeptide crosslinked tetrapeptide (A2pm->D-ala) (middle of chain) -> D-Alanine + Two disacharide linked murein units, tetrapeptide corsslinked tetrapeptide (A2pm->D-ala) (middle of chain)  (extracellular space)
   Genes: WP_068136562.1

108. Murein D,D-carboxypeptidase (murein5px4px4p) (periplasm), EC 3.4.16.4
   H2O + Three disacharide linked murein units (pentapeptide crosslinked tetrapeptide (A2pm->D-ala) tetrapeptide corsslinked tetrapeptide (A2pm->D-ala)) (middle of chain) -> D-Alanine + Three disacharide linked murein units (tetrapeptide crosslinked tetrapeptide (A2pm->D-ala) & tetrapeptide corsslinked tetrapeptide (A2pm->D-ala)) (middle of chain)  (extracellular space)
   Genes: WP_068136562.1

109. Murein D,D-carboxypeptidase (murein5p5p) (periplasm), EC 3.4.16.4
   H2O + Two linked disacharide pentapeptide murein units (uncrosslinked, middle of chain) -> D-Alanine + Two linked disacharide pentapeptide and tetrapeptide murein units (uncrosslinked, middle of chain)  (extracellular space)
   Genes: WP_068136562.1

110. Murein D,D-carboxypeptidase (murein5p4p) (periplasm), EC 3.4.16.4
   H2O + Two linked disacharide pentapeptide and tetrapeptide murein units (uncrosslinked, middle of chain) -> D-Alanine + Two linked disacharide tetrapeptide murein units (uncrosslinked, middle of chain)  (extracellular space)
   Genes: WP_068136562.1

111. Murein D,D-carboxypeptidase (murein5p3p) (periplasm), EC 3.4.16.4
   H2O + Two linked disacharide pentapeptide and tripeptide murein units (uncrosslinked, middle of chain) -> D-Alanine + Two linked disacharide tetrapeptide and tripeptide murein units (uncrosslinked, middle of chain)  (extracellular space)
   Genes: WP_068136562.1

112. Phosphlipase A (phosphatidylethanolamine)
   H2O + 0.02 Phosphatidylethanolamine (ecoli) -> H+ + 0.36 Hexadecanoate (n-C16:0) + 0.07 Hexadecenoate (n-C16:1) + 0.5 Octadecenoate (n-C18:1) + 0.02 Tetradecanoate (n-C14:0) + 0.05 Tetradecenoate (n-C14:1) + 0.02 Acyl-glycerophosphoethanolamine (E.coli)  (cytosol)

113. Lysophospholipase L (acyl-glycerophosphoethanolamine)
   H2O + 0.02 Acyl-glycerophosphoethanolamine (E.coli) -> Sn-Glycero-3-phosphoethanolamine + H+ + 0.36 Hexadecanoate (n-C16:0) + 0.07 Hexadecenoate (n-C16:1) + 0.5 Octadecenoate (n-C18:1) + 0.02 Tetradecanoate (n-C14:0) + 0.05 Tetradecenoate (n-C14:1)  (cytosol)

114. Undecaprenyl-diphosphatase
   H2O + Undecaprenyl diphosphate -> H+ + Phosphate + Undecaprenyl phosphate  (cytosol)
   Genes: WP_068134485.1 or WP_068138639.1

115. Undecaprenol-phosphate galactosephosphotransferase
   2 H+ + Undecaprenyl phosphate + UDPgalactose -> UMP + Undecaprenyl diphosphate galactose  (cytosol)

116. Rhamnosyl transferase
   DTDP-L-rhamnose + Undecaprenyl diphosphate galactose -> DTDP + H+ + Undecaprenyl diphosphate galactose-rhamnose  (cytosol)

117. Undecaprenyl-diphosphatase (periplasm)
   H2O + Undecaprenyl diphosphate -> H+ + Phosphate + Undecaprenyl phosphate  (extracellular space)
   Genes: WP_068138639.1

Genes: WP_068135209.1, WP_068134561.1, WP_068136351.1, WP_082726305.1, WP_068136349.1, WP_068140691.1, WP_068141713.1, WP_082725793.1, WP_082725692.1, WP_068134256.1, WP_068135773.1, WP_068141086.1, WP_082726137.1, WP_068139897.1, WP_068139780.1, WP_082725785.1, WP_082726207.1, WP_082726584.1, WP_068142114.1, WP_068136562.1, WP_068136945.1, WP_068141621.1, WP_068137613.1, WP_068137619.1, WP_068132834.1, WP_068136953.1, WP_068135471.1, WP_068135918.1, WP_068136939.1, WP_068139042.1, WP_068135635.1, WP_082726613.1, WP_068136936.1, WP_068134485.1, WP_068138639.1, WP_068137260.1, WP_082726060.1

Subsystem: Cell Envelope Biosynthesis